Carbohydrate metabolism > starch metabolism > degradation > hydrolysis and phosphorolysis
Trifolium pratense, MapMan bin assignment (PLAZA 5.0)

Identifier: 3.2.3.3
Parent bin: Carbohydrate metabolism > starch metabolism > degradation
Child terms with annotated genes: Carbohydrate metabolism > starch metabolism > degradation > hydrolysis and phosphorolysis > amylase activities (9); Carbohydrate metabolism > starch metabolism > degradation > hydrolysis and phosphorolysis > starch-debranching activities (2); Carbohydrate metabolism > starch metabolism > degradation > hydrolysis and phosphorolysis > plastidial glucanotransferase (DPE1) (1); Carbohydrate metabolism > starch metabolism > degradation > hydrolysis and phosphorolysis > plastidial alpha-glucan phosphorylase (1)

Carbohydrate metabolism > starch metabolism > degradation > hydrolysis and phosphorolysis > amylase activities (9):
TPR.G11188, TPR.G19046, TPR.G26412, TPR.G30795, TPR.G33281, TPR.G33481, TPR.G33918, TPR.G33932, TPR.G3795

Carbohydrate metabolism > starch metabolism > degradation > hydrolysis and phosphorolysis > starch-debranching activities (2):
TPR.G24224, TPR.G37858

Carbohydrate metabolism > starch metabolism > degradation > hydrolysis and phosphorolysis > plastidial glucanotransferase (DPE1) (1):
- TPR.G23750

Carbohydrate metabolism > starch metabolism > degradation > hydrolysis and phosphorolysis > plastidial alpha-glucan phosphorylase (1):
- TPR.G10006
